MapMan bin: Protein biosynthesis > organelle machinery > mitochondrial ribosome > large ribosomal subunit proteome > component mtRPL10 or psRPL10
Species: Solanum lycopersicum
Database: MapMan bin assignment (PLAZA 5.0)
Identifier: 17.7.1.1.10
Parent bin: Protein biosynthesis > organelle machinery > mitochondrial ribosome > large ribosomal subunit proteome

Genes assigned to this bin (1):
- LOC101256669 (large ribosomal subunit protein uL10c)
